One subsystem of AGORA2 Bacillus licheniformis 5NAP23, a genome-scale metabolic model of Bacillus licheniformis 5NAP23, version 2.01: 70 reactions and 34 genes.

reaction | equation | compartment | EC | gene rule | PMID
CDP-glycerol polyglycerophosphate glycerophosphotransferase | N-Acetyl-beta-D-mannosaminyl-1,4-N-acetyl-D- glucosaminyldiphosphoundecaprenol + 45 CDPglycerol ⇌ 45 CMP + 45 proton + Prenol-45n teichoic acid | cytosol | - | Bacillus_licheniformis_5NAP23__.RAST.CDS.253 and Bacillus_licheniformis_5NAP23__.RAST.CDS.250 | -
D-alanine-polyphosphoribitol ligase | 45 D-alanine + 45 ATP + Prenol-45n teichoic acid → 45 AMP + 45 Water + 45 Diphosphate + Prenol-45n teichoic acid-alanine substituted | cytosol | - | Bacillus_licheniformis_5NAP23__.RAST.CDS.529 and Bacillus_licheniformis_5NAP23__.RAST.CDS.527 and Bacillus_licheniformis_5NAP23__.RAST.CDS.528 and Bacillus_licheniformis_5NAP23__.RAST.CDS.530 | -
Teichoic acid D-alanine substituted export | Peptidoglycan polymer (n-1 subunits) + Prenol-45n teichoic acid-alanine substituted ⇌ glycerol teichoic acid (n=45), linked, D-ala substituted + Undecaprenyl phosphate | cytosol | - | Bacillus_licheniformis_5NAP23__.RAST.CDS.247 and Bacillus_licheniformis_5NAP23__.RAST.CDS.248 | -
UDP-N-acetylglucosamine:undecaprenylphosphate N-acetylglucosamine -1-phosphate transferase | UDP-N-acetyl-alpha-D-glucosamine(2-) + Undecaprenyl phosphate → UMP + Undecaprenyl diphospho N-acetyl-glucosamine | cytosol | 2.7.8.33 | Bacillus_licheniformis_5NAP23__.RAST.CDS.229 | -
Minor teichoic acid synthesis (n=30) | Water + 30 UDP-N-acetyl-D-galactosamine(2-) + 30 UDPglucose ⇌ minor teichoic acid (acetylgalactosamine glucose phosphate, n=30) + 30 UDP + 30 UMP | cytosol | - | - | -
teichuronic acid n=45 unlinked GalNAc-GlcA repeated | 45 UDP-N-acetyl-D-galactosamine(2-) + 45 UDP-D-glucuronate ⇌ 45 proton + teichuronic acid (GlcA + GalNac, 45 repeating unit) + 45 UDP + 45 UMP | cytosol | - | unknown gene and Bacillus_licheniformis_5NAP23__.RAST.CDS.237 and Bacillus_licheniformis_5NAP23__.RAST.CDS.231 and Bacillus_licheniformis_5NAP23__.RAST.CDS.230 and Bacillus_licheniformis_5NAP23__.RAST.CDS.232 and Bacillus_licheniformis_5NAP23__.RAST.CDS.233 | -
phospho-N-acetylmuramoyl-pentapeptide-transferase (gamma-glutamate) | UDP-N-acetylmuramoyl-L-alanyl-gamma-D-glutamyl-L-lysyl-D-alanyl-D-alanine + Undecaprenyl phosphate → Undecaprenyl-diphospho-N-acetylmuramoyl-L-alanyl-gamma-D-glutamyl-L-lysyl-D-alanyl-D-alanine + UMP | cytosol | 2.7.8.13 | Bacillus_licheniformis_5NAP23__.RAST.CDS.3669 | -
UDP-N-acetylglucosamine-N-acetylmuramyl-(pentapeptide)pyrophosphoryl-undecaprenol N-acetylglucosamine transferase | Undecaprenyl-diphospho-N-acetylmuramoyl-L-alanyl-gamma-D-glutamyl-L-lysyl-D-alanyl-D-alanine + UDP-N-acetyl-alpha-D-glucosamine(2-) → proton + Undecaprenyl-diphospho-N-acetylmuramoyl-(N-acetylglucosamine)-L-alanyl-gamma-D-glutamyl-L-lysyl-D-alanyl-D-alanine + UDP | cytosol | 2.4.1.227 | Bacillus_licheniformis_5NAP23__.RAST.CDS.3666 | -
glutamine synthetase (uaaGgla) | ATP + Ammonium + Undecaprenyl-diphospho-N-acetylmuramoyl-(N-acetylglucosamine)-L-alanyl-gamma-D-glutamyl-L-lysyl-D-alanyl-D-alanine → ADP + proton + hydrogenphosphate + Undecaprenyl-diphospho-N-acetylmuramoyl-(N-acetylglucosamine)-L-alanyl-D-isoglutaminyl-L-lysyl-D-alanyl-D-alanine | cytosol | 6.3.1.2 | Bacillus_licheniformis_5NAP23__.RAST.CDS.3400 | -
phospho-N-acetylmuramoyl-pentapeptide-transferase (meso-2,6-diaminopimelate) | Undecaprenyl phosphate + UDP-N-acetylmuramoyl-L-alanyl-D-glutamyl-meso-2,6-diaminopimeloyl-D-alanyl-D-alanine → Undecaprenyl-diphospho-N-acetylmuramoyl-L-alanyl-D-glutamyl-meso-2,6-diaminopimeloyl-D-alanyl-D-alanine + UMP | cytosol | 2.7.8.13 | Bacillus_licheniformis_5NAP23__.RAST.CDS.3669 | -
UDP-N-acetylglucosamine-N-acetylmuramyl-(pentapeptide)pyrophosphoryl-undecaprenol N-acetylglucosamine transferase | UDP-N-acetyl-alpha-D-glucosamine(2-) + Undecaprenyl-diphospho-N-acetylmuramoyl-L-alanyl-D-glutamyl-meso-2,6-diaminopimeloyl-D-alanyl-D-alanine → proton + Undecaprenyl-diphospho-N-acetylmuramoyl-(N-acetylglucosamine)-L-ala-D-glu-meso-2,6-diaminopimeloyl-D-ala-D-ala + UDP | cytosol | 2.4.1.227 | Bacillus_licheniformis_5NAP23__.RAST.CDS.3666 | -
glutamine synthetase (uaagmda) | ATP + Ammonium + Undecaprenyl-diphospho-N-acetylmuramoyl-(N-acetylglucosamine)-L-ala-D-glu-meso-2,6-diaminopimeloyl-D-ala-D-ala → ADP + proton + hydrogenphosphate + Undecaprenyl-diphospho-N-acetylmuramoyl-(N-acetylglucosamine)-L-alanyl-D-glutaminyl-meso-2,6-diaminopimeloyl-D-alanyl-D-alanine | cytosol | 6.3.1.2 | Bacillus_licheniformis_5NAP23__.RAST.CDS.3400 | -
Peptidoglycan subunit synthesis | Peptidoglycan polymer (n-1 subunits) + proton + Undecaprenyl-diphospho-N-acetylmuramoyl-(N-acetylglucosamine)-L-ala-D-glu-meso-2,6-diaminopimeloyl-D-ala-D-ala → Peptidoglycan polymer (n subunits) + Carbon dioxide + Undecaprenyl diphosphate | cytosol | - | Bacillus_licheniformis_5NAP23__.RAST.CDS.1608 or Bacillus_licheniformis_5NAP23__.RAST.CDS.4318 or Bacillus_licheniformis_5NAP23__.RAST.CDS.2985 or Bacillus_licheniformis_5NAP23__.RAST.CDS.415 | -
undecaprenyl-diphosphatase | Water + Undecaprenyl diphosphate → proton + hydrogenphosphate + Undecaprenyl phosphate | cytosol | 3.6.1.27 | Bacillus_licheniformis_5NAP23__.RAST.CDS.1648 or Bacillus_licheniformis_5NAP23__.RAST.CDS.4178 | -
Teichoic acid glucose substituted export | Peptidoglycan polymer (n-1 subunits) + Prenol-45n teichoic acid-glucose substituted ⇌ glycerol teichoic acid (n=45), linked, glucose substituted + Undecaprenyl phosphate | cytosol | - | Bacillus_licheniformis_5NAP23__.RAST.CDS.248 and Bacillus_licheniformis_5NAP23__.RAST.CDS.247 | -
Teichoic acid unsubstituted export | Peptidoglycan polymer (n-1 subunits) + Prenol-45n teichoic acid ⇌ glycerol teichoic acid (n=45), linked, unsubstituted + Undecaprenyl phosphate | cytosol | - | Bacillus_licheniformis_5NAP23__.RAST.CDS.248 and Bacillus_licheniformis_5NAP23__.RAST.CDS.247 | -
Polyglycerol-phosphate alpha-glucosyltransferase | Prenol-45n teichoic acid + 45 UDPglucose ⇌ 45 proton + Prenol-45n teichoic acid-glucose substituted + 45 UDP | cytosol | - | - | -
glucosamine-1-phosphate N-acetyltransferase | Acetyl-CoA + D-Glucosamine 1-phosphate → N-Acetyl-D-glucosamine 1-phosphate + Coenzyme A + proton | cytosol | 2.3.1.157 | Bacillus_licheniformis_5NAP23__.RAST.CDS.873 and Bacillus_licheniformis_5NAP23__.RAST.CDS.873 | -
glutamine synthetase (uaaAgld) | ATP + Ammonium + Undecaprenyl-diphospho-N-acetylmuramoyl-(N-acetylglucosamine)-L-alanyl-D-glutamyl-L-lysyl-D-alanyl-D-alanine → ADP + proton + hydrogenphosphate + Undecaprenyl-diphospho-N-acetylmuramoyl-(N-acetylglucosamine)-L-alanyl-D-glutaminyl-L-lysyl-D-alanyl-D-alanine | cytosol | 6.3.1.2 | Bacillus_licheniformis_5NAP23__.RAST.CDS.3400 | -
Hexadecanoyl(palmitoyl)-glycerol-3-phosphate O-acyltransferase | Glycerol 3-phosphate + fa6coa,Iso-C16:0 CoA Isohexadecanoyl-CoA ⇌ 1-hexadecanoyl-sn-glycerol 3-phosphate + Coenzyme A | cytosol | - | Bacillus_licheniformis_5NAP23__.RAST.CDS.3330 and Bacillus_licheniformis_5NAP23__.RAST.CDS.3596 | -
isoheptadecanoyl-UDP-glucosyltransferase (monoglucosyl) | 1,2-Diisoheptadecanoyl-sn-glycerol + UDPglucose ⇌ proton + Monoglucosyl-1,2 diisoheptadecanoylglycerol + UDP | cytosol | - | Bacillus_licheniformis_5NAP23__.RAST.CDS.1651 or Bacillus_licheniformis_5NAP23__.RAST.CDS.3027 | -
isoheptadecanoyl-UDP-glucosyltransferase (diglucosyl) | Monoglucosyl-1,2 diisoheptadecanoylglycerol + UDPglucose ⇌ Diglucosyl-1,2 diisoheptadecanoylglycerol + proton + UDP | cytosol | - | Bacillus_licheniformis_5NAP23__.RAST.CDS.1651 or Bacillus_licheniformis_5NAP23__.RAST.CDS.3027 | -
isoheptadecanoyl-lipoteichoic acid synthesis (n=24), linked, unsubstituted | 24 CDPglycerol + Diglucosyl-1,2 diisoheptadecanoylglycerol ⇌ 24 CMP + 24 proton + Isoheptadecanoyllipoteichoic acid (n=24), linked, unsubstituted | cytosol | 2.7.8.12 | Bacillus_licheniformis_5NAP23__.RAST.CDS.250 | -
Isoheptadecanoyl-lipoteichoic acid synthesis n=24 unlinked D-alanine substituted | 24 D-alanine + 24 ATP + Isoheptadecanoyllipoteichoic acid (n=24), linked, unsubstituted → 24 AMP + 24 Water + Isoheptadecanoyllipoteichoic acid (n=24), linked, D-alanine substituted + 24 Diphosphate | cytosol | - | Bacillus_licheniformis_5NAP23__.RAST.CDS.530 | -
isoheptadecanoyl-lipoteichoic acid synthesis (n=24), linked, N-acetylglucosamine substituted | Isoheptadecanoyllipoteichoic acid (n=24), linked, unsubstituted + 24 UDP-N-acetyl-alpha-D-glucosamine(2-) ⇌ 24 proton + Isoheptadecanoyllipoteichoic acid (n=24), linked, N-acetyl-D-glucosamine + 24 UDP | cytosol | 2.7.8.- | Bacillus_licheniformis_5NAP23__.RAST.CDS.229 | -
isopentadecanoyl-UDP-glucosyltransferase (monoglucosyl) | 1,2-Diisopentadecanoyl-sn-glycerol + UDPglucose ⇌ proton + Monoglucosyl-1,2 diisopentadecanoylglycerol + UDP | cytosol | - | Bacillus_licheniformis_5NAP23__.RAST.CDS.3027 or Bacillus_licheniformis_5NAP23__.RAST.CDS.1651 | -
isopentadecanoyl-UDP-glucosyltransferase (diglucosyl) | Monoglucosyl-1,2 diisopentadecanoylglycerol + UDPglucose ⇌ Diglucosyl-1,2 diisopentadecanoylglycerol + proton + UDP | cytosol | - | Bacillus_licheniformis_5NAP23__.RAST.CDS.1651 or Bacillus_licheniformis_5NAP23__.RAST.CDS.3027 | -
isopentadecanoyl-lipoteichoic acid synthesis (n=24), linked, unsubstituted | 24 CDPglycerol + Diglucosyl-1,2 diisopentadecanoylglycerol ⇌ 24 CMP + 24 proton + Isopentadecanoyllipoteichoic acid (n=24), linked, unsubstituted | cytosol | 2.7.8.12 | Bacillus_licheniformis_5NAP23__.RAST.CDS.250 | -
Isopentadecanoyl-lipoteichoic acid synthesis n=24 unlinked D-alanine substituted | 24 D-alanine + 24 ATP + Isopentadecanoyllipoteichoic acid (n=24), linked, unsubstituted → 24 AMP + 24 Water + Isopentadecanoyllipoteichoic acid (n=24), linked, D-alanine substituted + 24 Diphosphate | cytosol | - | Bacillus_licheniformis_5NAP23__.RAST.CDS.530 | -
isopentadecanoyl-lipoteichoic acid synthesis (n=24), linked, N-acetylglucosamine substituted | Isopentadecanoyllipoteichoic acid (n=24), linked, unsubstituted + 24 UDP-N-acetyl-alpha-D-glucosamine(2-) ⇌ 24 proton + Isopentadecanoyllipoteichoic acid (n=24), linked, N-acetyl-D-glucosamine + 24 UDP | cytosol | 2.7.8.- | Bacillus_licheniformis_5NAP23__.RAST.CDS.229 | -
isotetradecanoyl-UDP-glucosyltransferase (monoglucosyl) | 1,2-Diisotetradecanoyl-sn-glycerol + UDPglucose ⇌ proton + Monoglucosyl-1,2 diisotetradecanoylglycerol + UDP | cytosol | - | Bacillus_licheniformis_5NAP23__.RAST.CDS.3027 or Bacillus_licheniformis_5NAP23__.RAST.CDS.1651 | -
isotetradecanoyl-UDP-glucosyltransferase (diglucosyl) | Monoglucosyl-1,2 diisotetradecanoylglycerol + UDPglucose ⇌ Diglucosyl-1,2 diisotetradecanoylglycerol + proton + UDP | cytosol | - | Bacillus_licheniformis_5NAP23__.RAST.CDS.3027 or Bacillus_licheniformis_5NAP23__.RAST.CDS.1651 | -
isotetradecanoyl-lipoteichoic acid synthesis (n=24), linked, unsubstituted | 24 CDPglycerol + Diglucosyl-1,2 diisotetradecanoylglycerol ⇌ 24 CMP + 24 proton + Isotetradecanoyllipoteichoic acid (n=24), linked, unsubstituted | cytosol | 2.7.8.12 | Bacillus_licheniformis_5NAP23__.RAST.CDS.250 | -
Isotetradecanoyl-lipoteichoic acid synthesis n=24 unlinked D-alanine substituted | 24 D-alanine + 24 ATP + Isotetradecanoyllipoteichoic acid (n=24), linked, unsubstituted → 24 AMP + 24 Water + Isotetradecanoyllipoteichoic acid (n=24), linked, D-alanine substituted + 24 Diphosphate | cytosol | - | Bacillus_licheniformis_5NAP23__.RAST.CDS.530 | -
isotetradecanoyl-lipoteichoic acid synthesis (n=24), linked, N-acetylglucosamine substituted | Isotetradecanoyllipoteichoic acid (n=24), linked, unsubstituted + 24 UDP-N-acetyl-alpha-D-glucosamine(2-) ⇌ 24 proton + Isotetradecanoyllipoteichoic acid (n=24), linked, N-acetyl-D-glucosamine + 24 UDP | cytosol | 2.7.8.- | Bacillus_licheniformis_5NAP23__.RAST.CDS.229 | -
isohexadecanoyl-UDP-glucosyltransferase (monoglucosyl) | 1,2-Diisohexadecanoyl-sn-glycerol + UDPglucose ⇌ proton + Monoglucosyl-1,2 diisohexadecanoylglycerol + UDP | cytosol | - | Bacillus_licheniformis_5NAP23__.RAST.CDS.1651 or Bacillus_licheniformis_5NAP23__.RAST.CDS.3027 | -
isohexadecanoyl-UDP-glucosyltransferase (diglucosyl) | Monoglucosyl-1,2 diisohexadecanoylglycerol + UDPglucose ⇌ Diglucosyl-1,2 diisohexadecanoylglycerol + proton + UDP | cytosol | - | Bacillus_licheniformis_5NAP23__.RAST.CDS.3027 or Bacillus_licheniformis_5NAP23__.RAST.CDS.1651 | -
isohexadecanoyl-lipoteichoic acid synthesis (n=24), linked, unsubstituted | 24 CDPglycerol + Diglucosyl-1,2 diisohexadecanoylglycerol ⇌ 24 CMP + 24 proton + Isohexadecanoyllipoteichoic acid (n=24), linked, unsubstituted | cytosol | 2.7.8.12 | Bacillus_licheniformis_5NAP23__.RAST.CDS.250 | -
Isohexadecanoyl-lipoteichoic acid synthesis n=24 unlinked D-alanine substituted | 24 D-alanine + 24 ATP + Isohexadecanoyllipoteichoic acid (n=24), linked, unsubstituted → 24 AMP + 24 Water + Isohexadecanoyllipoteichoic acid (n=24), linked, D-alanine substituted + 24 Diphosphate | cytosol | - | Bacillus_licheniformis_5NAP23__.RAST.CDS.530 | -
isohexadecanoyl-lipoteichoic acid synthesis (n=24), linked, N-acetylglucosamine substituted | Isohexadecanoyllipoteichoic acid (n=24), linked, unsubstituted + 24 UDP-N-acetyl-alpha-D-glucosamine(2-) ⇌ 24 proton + Isohexadecanoyllipoteichoic acid (n=24), linked, N-acetyl-D-glucosamine + 24 UDP | cytosol | 2.7.8.- | Bacillus_licheniformis_5NAP23__.RAST.CDS.229 | -
Myristoyl-UDP-glucosyltransferase monoglucosyl | 1,2-Diacyl-sn-glycerol (ditetradecanoyl, n-C14:0) + UDPglucose ⇌ proton + Monoglucosyl-1,2 dimyristoylglycerol + UDP | cytosol | - | Bacillus_licheniformis_5NAP23__.RAST.CDS.3027 or Bacillus_licheniformis_5NAP23__.RAST.CDS.1651 | -
Myristoyl-UDP-glucosyltransferase diglucosyl | Monoglucosyl-1,2 dimyristoylglycerol + UDPglucose ⇌ Diglucosyl-1,2 dimyristoylglycerol + proton + UDP | cytosol | - | Bacillus_licheniformis_5NAP23__.RAST.CDS.3027 or Bacillus_licheniformis_5NAP23__.RAST.CDS.1651 | -
myristoyl-lipoteichoic acid synthesis (n=24), linked, unsubstituted | 24 CDPglycerol + Diglucosyl-1,2 dimyristoylglycerol ⇌ 24 CMP + 24 proton + Myristoyllipoteichoic acid (n=24), linked, unsubstituted | cytosol | 2.7.8.12 | Bacillus_licheniformis_5NAP23__.RAST.CDS.250 | -
Myristoyl-lipoteichoic acid synthesis n=24 unlinked D-alanine substituted | 24 D-alanine + 24 ATP + Myristoyllipoteichoic acid (n=24), linked, unsubstituted → 24 AMP + 24 Water + Myristoyllipoteichoic acid (n=24), linked, D-alanine substituted + 24 Diphosphate | cytosol | - | Bacillus_licheniformis_5NAP23__.RAST.CDS.530 | -
myristoyl-lipoteichoic acid synthesis (n=24), linked, N-acetylglucosamine substituted | Myristoyllipoteichoic acid (n=24), linked, unsubstituted + 24 UDP-N-acetyl-alpha-D-glucosamine(2-) ⇌ 24 proton + Myristoyllipoteichoic acid (n=24), linked, N-acetyl-D-glucosamine + 24 UDP | cytosol | 2.7.8.- | Bacillus_licheniformis_5NAP23__.RAST.CDS.229 | -
phosphoglucosamine mutase | D-Glucosamine 1-phosphate ⇌ D-Glucosamine 6-phosphate | cytosol | 5.4.2.10 | Bacillus_licheniformis_5NAP23__.RAST.CDS.1319 | -
Palmitoyl-UDP-glucosyltransferase monoglucosyl | 1,2-Diacyl-sn-glycerol (dihexadecanoyl, n-C16:0) + UDPglucose ⇌ proton + Monoglucosyl-1,2 dipalmitoylglycerol + UDP | cytosol | - | Bacillus_licheniformis_5NAP23__.RAST.CDS.3027 or Bacillus_licheniformis_5NAP23__.RAST.CDS.1651 | -
Palmitoyl-UDP-glucosyltransferase diglucosyl | Monoglucosyl-1,2 dipalmitoylglycerol + UDPglucose ⇌ Diglucosyl-1,2 dipalmitoylglycerol + proton + UDP | cytosol | - | Bacillus_licheniformis_5NAP23__.RAST.CDS.3027 or Bacillus_licheniformis_5NAP23__.RAST.CDS.1651 | -
palmitoyl-lipoteichoic acid synthesis (n=24), linked, unsubstituted | 24 CDPglycerol + Diglucosyl-1,2 dipalmitoylglycerol ⇌ 24 CMP + 24 proton + Palmitoyllipoteichoic acid (n=24), linked, unsubstituted | cytosol | 2.7.8.12 | Bacillus_licheniformis_5NAP23__.RAST.CDS.250 | -
Palmitoyl-lipoteichoic acid synthesis n=24 unlinked D-alanine substituted | 24 D-alanine + 24 ATP + Palmitoyllipoteichoic acid (n=24), linked, unsubstituted → 24 AMP + 24 Water + Palmitoyllipoteichoic acid (n=24), linked, D-alanine substituted + 24 Diphosphate | cytosol | - | Bacillus_licheniformis_5NAP23__.RAST.CDS.530 | -
palmitoyl-lipoteichoic acid synthesis (n=24), linked, N-acetylglucosamine substituted | Palmitoyllipoteichoic acid (n=24), linked, unsubstituted + 24 UDP-N-acetyl-alpha-D-glucosamine(2-) ⇌ 24 proton + Palmitoyllipoteichoic acid (n=24), linked, N-acetyl-D-glucosamine + 24 UDP | cytosol | 2.7.8.- | Bacillus_licheniformis_5NAP23__.RAST.CDS.229 | -
Stearoyl-glycerol-3-phosphate O-acyltransferase | Glycerol 3-phosphate + Stearoyl-CoA (n-C18:0CoA) → 1-octadecanoyl-sn-glycerol 3-phosphate + Coenzyme A | cytosol | - | Bacillus_licheniformis_5NAP23__.RAST.CDS.3330 and Bacillus_licheniformis_5NAP23__.RAST.CDS.3596 | -
Stearoyl-UDP-glucosyltransferase monoglucosyl | 1,2-Diacyl-sn-glycerol (dioctadecanoyl, n-C18:0) + UDPglucose → proton + Monoglucosyl-1,2 distearoylglycerol + UDP | cytosol | - | Bacillus_licheniformis_5NAP23__.RAST.CDS.3027 or Bacillus_licheniformis_5NAP23__.RAST.CDS.1651 | -
Stearoyl-UDP-glucosyltransferase diglucosyl | Monoglucosyl-1,2 distearoylglycerol + UDPglucose → Diglucosyl-1,2 distearoylglycerol + proton + UDP | cytosol | - | Bacillus_licheniformis_5NAP23__.RAST.CDS.3027 or Bacillus_licheniformis_5NAP23__.RAST.CDS.1651 | -
stearoyl-lipoteichoic acid synthesis (n=24), linked, unsubstituted | 24 CDPglycerol + Diglucosyl-1,2 distearoylglycerol ⇌ 24 CMP + 24 proton + Stearoyllipoteichoic acid (n=24), linked, unsubstituted | cytosol | 2.7.8.12 | Bacillus_licheniformis_5NAP23__.RAST.CDS.250 | -
Stearoyl-lipoteichoic acid synthesis n=24 unlinked D-alanine substituted | 24 D-alanine + 24 ATP + Stearoyllipoteichoic acid (n=24), linked, unsubstituted → 24 AMP + 24 Water + 24 Diphosphate + Stearoyllipoteichoic acid (n=24), linked, D-alanine substituted | cytosol | - | Bacillus_licheniformis_5NAP23__.RAST.CDS.530 | -
stearoyl-lipoteichoic acid synthesis (n=24), linked, N-acetylglucosamine substituted | Stearoyllipoteichoic acid (n=24), linked, unsubstituted + 24 UDP-N-acetyl-alpha-D-glucosamine(2-) ⇌ 24 proton + Stearoyllipoteichoic acid (n=24), linked, N-acetyl-D-glucosamine + 24 UDP | cytosol | 2.7.8.- | Bacillus_licheniformis_5NAP23__.RAST.CDS.229 | -
Tetradecanoyl-CoA(myristoyl)-glycerol-3-phosphate O-acyltransferase | Glycerol 3-phosphate + Tetradecanoyl-CoA (n-C14:0CoA) ⇌ 1-tetradecanoyl-sn-glycerol 3-phosphate + Coenzyme A | cytosol | - | Bacillus_licheniformis_5NAP23__.RAST.CDS.3596 and Bacillus_licheniformis_5NAP23__.RAST.CDS.3330 | -
anteisopentadecanoyl-lipoteichoic acid synthesis (n=24), linked, unsubstituted | 24 CDPglycerol + Diglucosyl-1,2 dianteisopentadecanoylglycerol ⇌ Anteisopentadecanoyllipoteichoic acid (n=24), linked, unsubstituted + 24 CMP + 24 proton | cytosol | 2.7.8.12 | Bacillus_licheniformis_5NAP23__.RAST.CDS.250 | -
Anteisopentadecanoyl-lipoteichoic acid synthesis n=24 unlinked D-alanine substituted | Anteisopentadecanoyllipoteichoic acid (n=24), linked, unsubstituted + 24 D-alanine + 24 ATP → Anteisopentadecanoyllipoteichoic acid (n=24), linked, D-alanine substituted + 24 AMP + 24 Water + 24 Diphosphate | cytosol | - | Bacillus_licheniformis_5NAP23__.RAST.CDS.530 | -
anteisopentadecanoyl-lipoteichoic acid synthesis (n=24), linked, N-acetylglucosamine substituted | Anteisopentadecanoyllipoteichoic acid (n=24), linked, unsubstituted + 24 UDP-N-acetyl-alpha-D-glucosamine(2-) ⇌ Anteisopentadecanoyllipoteichoic acid (n=24), linked, N-acetyl-D-glucosamine + 24 proton + 24 UDP | cytosol | 2.7.8.- | Bacillus_licheniformis_5NAP23__.RAST.CDS.229 | -
anteisoheptadecanoyl-lipoteichoic acid synthesis (n=24), linked, unsubstituted | 24 CDPglycerol + Diglucosyl-1,2 dianteisoheptadecanoylglycerol ⇌ Anteisoheptadecanoyllipoteichoic acid (n=24), linked, unsubstituted + 24 CMP + 24 proton | cytosol | 2.7.8.12 | Bacillus_licheniformis_5NAP23__.RAST.CDS.250 | -
Anteisoheptadecanoyl-lipoteichoic acid synthesis n=24 unlinked D-alanine substituted | Anteisoheptadecanoyllipoteichoic acid (n=24), linked, unsubstituted + 24 D-alanine + 24 ATP → Anteisoheptadecanoyllipoteichoic acid (n=24), linked, D-alanine substituted + 24 AMP + 24 Water + 24 Diphosphate | cytosol | - | Bacillus_licheniformis_5NAP23__.RAST.CDS.530 | -
anteisoheptadecanoyl-lipoteichoic acid synthesis (n=24), linked, N-acetylglucosamine substituted | Anteisoheptadecanoyllipoteichoic acid (n=24), linked, unsubstituted + 24 UDP-N-acetyl-alpha-D-glucosamine(2-) ⇌ Anteisoheptadecanoyllipoteichoic acid (n=24), linked, N-acetyl-D-glucosamine + 24 proton + 24 UDP | cytosol | 2.7.8.- | Bacillus_licheniformis_5NAP23__.RAST.CDS.229 | -
UDP-N-acetylenolpyruvoylglucosamine reductase | proton + Nicotinamide adenine dinucleotide phosphate - reduced + UDP-N-acetyl-3-O-(1-carboxyvinyl)-D-glucosamine → Nicotinamide adenine dinucleotide phosphate + UDP-N-acetylmuramate | cytosol | 1.1.1.158 | Bacillus_licheniformis_5NAP23__.RAST.CDS.3665 | -
UDP-N-acetylmuramoyl-L-alanine synthetase | L-alanine + ATP + UDP-N-acetylmuramate → ADP + proton + hydrogenphosphate + UDP-N-acetylmuramoyl-L-alanine | cytosol | 6.3.2.8 | Bacillus_licheniformis_5NAP23__.RAST.CDS.2174 | -
UDP-N-acetylmuramoyl-L-alanyl-D-glutamate synthetase | ATP + D-Glutamate + UDP-N-acetylmuramoyl-L-alanine → ADP + proton + hydrogenphosphate + UDP-N-acetylmuramoyl-L-alanyl-D-glutamate | cytosol | 6.3.2.9 | Bacillus_licheniformis_5NAP23__.RAST.CDS.3668 | -
UDP-N-acetylmuramoyl-L-alanyl-D-glutamyl-meso-2,6-diaminopimelate synthetase | meso-2,6-Diaminoheptanedioate + ATP + UDP-N-acetylmuramoyl-L-alanyl-D-glutamate → ADP + proton + hydrogenphosphate + UDP-N-acetylmuramoyl-L-alanyl-D-gamma-glutamyl-meso-2,6-diaminopimelate | cytosol | 6.3.2.13 | Bacillus_licheniformis_5NAP23__.RAST.CDS.3670 | -
UDP-N-acetylmuramoyl-L-alanyl-D-glutamyl-meso-2,6-diaminopimeloyl-D-alanyl-D-alanine synthetase | D-Alanyl-D-alanine + ATP + UDP-N-acetylmuramoyl-L-alanyl-D-gamma-glutamyl-meso-2,6-diaminopimelate → ADP + proton + hydrogenphosphate + UDP-N-acetylmuramoyl-L-alanyl-D-glutamyl-meso-2,6-diaminopimeloyl-D-alanyl-D-alanine | cytosol | 6.3.2.15 | - | -
Undecaprenyl diphosphate synthase | Farnesyl diphosphate + 8 Isopentenyl diphosphate → 8 Diphosphate + Undecaprenyl diphosphate | cytosol | 2.5.1.31 | Bacillus_licheniformis_5NAP23__.RAST.CDS.3532 | -

Subsystem: Cell wall biosynthesis